Purine and Pyrimidine Biosynthesis in Desulfuromonas thiophila DSM 8987
Subsystem of EMBL GEMs Desulfuromonas thiophila DSM 8987, a genome-scale metabolic model of Desulfuromonas thiophila DSM 8987. It holds 20 reactions and 21 genes.
The model file names no subsystems; reactions are grouped by the subsystem or pathway that their identifiers have in BiGG, VMH, KEGG or MetaCyc, so a group may be only a fragment of its pathway.

- L-Aspartate + GTP + IMP -> N6-(1,2-Dicarboxyethyl)-AMP + GDP + 2 H+ + Phosphate in the cytosol. Adenylosuccinate synthase (EC 6.3.4.4), encoded by WP_092076873.1.
- N6-(1,2-Dicarboxyethyl)-AMP <-> AMP + Fumarate in the cytosol. Adenylsuccinate lyase (EC 4.3.2.2), encoded by WP_092076431.1.
- (S)-2-[5-Amino-1-(5-phospho-D-ribosyl)imidazole-4-carboxamido]succinate <-> 5-Amino-1-(5-Phospho-D-ribosyl)imidazole-4-carboxamide + Fumarate in the cytosol. Adenylosuccinate lyase (EC 4.3.2.2), encoded by WP_092076431.1.
- 10-Formyltetrahydrofolate + 5-Amino-1-(5-Phospho-D-ribosyl)imidazole-4-carboxamide <-> 5-Formamido-1-(5-phospho-D-ribosyl)imidazole-4-carboxamide + 5,6,7,8-Tetrahydrofolate in the cytosol. Phosphoribosylaminoimidazolecarboxamide formyltransferase (EC 2.1.2.3), encoded by WP_092075949.1.
- H2O + IMP <-> 5-Formamido-1-(5-phospho-D-ribosyl)imidazole-4-carboxamide in the cytosol. IMP cyclohydrolase (EC 3.5.4.10), encoded by WP_092075949.1.
- 10-Formyltetrahydrofolate + N1-(5-Phospho-D-ribosyl)glycinamide <-> N2-Formyl-N1-(5-phospho-D-ribosyl)glycinamide + H+ + 5,6,7,8-Tetrahydrofolate in the cytosol. Phosphoribosylglycinamide formyltransferase (EC 2.1.2.2), encoded by WP_092079034.1.
- ATP + N2-Formyl-N1-(5-phospho-D-ribosyl)glycinamide + L-Glutamine + H2O -> ADP + 2-(Formamido)-N1-(5-phospho-D-ribosyl)acetamidine + L-Glutamate + H+ + Phosphate in the cytosol. Phosphoribosylformylglycinamidine synthase (EC 6.3.5.3), encoded by WP_092078650.1 and WP_092078653.1.
- ATP + 2-(Formamido)-N1-(5-phospho-D-ribosyl)acetamidine -> ADP + 5-amino-1-(5-phospho-D-ribosyl)imidazole + 2 H+ + Phosphate in the cytosol. Phosphoribosylaminoimidazole synthase (EC 6.3.3.1), encoded by WP_092079037.1.
- L-Aspartate + Carbamoyl phosphate -> N-Carbamoyl-L-aspartate + H+ + Phosphate in the cytosol. Aspartate carbamoyltransferase (EC 2.1.3.2), encoded by WP_092080210.1.
- (S)-Dihydroorotate + H2O <-> N-Carbamoyl-L-aspartate + H+ in the cytosol. Dihydroorotase (EC 3.5.2.3), encoded by WP_092080213.1.
- ATP + L-Glutamine + H2O + UTP -> ADP + CTP + L-Glutamate + 2 H+ + Phosphate in the cytosol. CTP synthase (glutamine) (EC 6.3.4.2), encoded by WP_092077305.1.
- (S)-Dihydroorotate + Menaquinone 8 -> Menaquinol 8 + Orotate in the cytosol. Dihydroorotic acid (menaquinone-8), encoded by WP_092079043.1 and WP_092079046.1.
- Orotidine 5'-phosphate + Diphosphate <-> Orotate + 5-Phospho-alpha-D-ribose 1-diphosphate in the cytosol. Orotate phosphoribosyltransferase (EC 2.4.2.10), encoded by WP_092078659.1.
- L-Glutamine + H2O + 5-Phospho-alpha-D-ribose 1-diphosphate -> L-Glutamate + Diphosphate + 5-Phospho-beta-D-ribosylamine in the cytosol. Glutamine phosphoribosyldiphosphate amidotransferase (EC 2.4.2.14), encoded by WP_092078656.1.
- ATP + Glycine + 5-Phospho-beta-D-ribosylamine <-> ADP + N1-(5-Phospho-D-ribosyl)glycinamide + H+ + Phosphate in the cytosol. Phosphoribosylglycinamide synthase (EC 6.3.4.13), encoded by WP_092075951.1.
- H2O + IMP + NAD+ -> H+ + NADH + Xanthosine 5'-phosphate in the cytosol. IMP dehydrogenase (EC 1.1.1.205), encoded by WP_092075881.1 or WP_092076266.1.
- ATP + Ammonium + Xanthosine 5'-phosphate -> AMP + GMP + 2 H+ + Diphosphate in the cytosol. GMP synthase (EC 6.3.5.2), encoded by WP_092078469.1.
- ATP + L-Glutamine + H2O + Xanthosine 5'-phosphate -> AMP + L-Glutamate + GMP + 2 H+ + Diphosphate in the cytosol. GMP synthase (EC 6.3.5.2), encoded by WP_092076470.1 or WP_092078469.1.
- H+ + Orotidine 5'-phosphate -> CO2 + UMP in the cytosol. Orotidine-5'-phosphate decarboxylase (EC 4.1.1.23), encoded by WP_092076057.1.
- 5-amino-1-(5-phospho-D-ribosyl)imidazole-4-carboxylate + L-Aspartate + ATP -> (S)-2-[5-Amino-1-(5-phospho-D-ribosyl)imidazole-4-carboxamido]succinate + ADP + H+ + Phosphate in the cytosol. Phosphoribosylaminoimidazolesuccinocarboxamide synthase (EC 6.3.2.6), encoded by WP_092079208.1.

Genes: WP_092076431.1, WP_092076873.1, WP_092075949.1, WP_092080210.1, WP_092077305.1, WP_092079043.1, WP_092079046.1, WP_092080213.1, WP_092079034.1, WP_092078656.1, WP_092078469.1, WP_092076470.1, WP_092075881.1, WP_092076266.1, WP_092076057.1, WP_092078659.1, WP_092075951.1, WP_092079037.1, WP_092079208.1, WP_092078650.1, WP_092078653.1